Organism: Mus musculus (translated from human by orthology)
Evidence: text mining, prediction, high-throughput screens or automatic expansion of pathway diagrams; not curated as such by hand

Text-mined or predicted regulation:
- Transcription factors without a cited paper, each regulates transcription of [this gene product]: Cbx2, Nanog [ReMap, DoRothEA confidence D]; Cebpa, Egr1, Ets1, Foxa1, Foxp1, Gata3, Hnf4a, Mitf, Prdm14, Sox2, Stat1, Tal1, Tfap2c [PAZAR, DoRothEA confidence D]; Ctcf [PAZAR, ReMap, DoRothEA confidence B]; E2f4 [ARACNe-GTEx, PAZAR, DoRothEA confidence D]

Target: Clybl
Identifier: Q8R4N0
Protein name: Citramalyl-CoA lyase, mitochondrial